Organism: Bremerella alba. Proteins placed by automatic annotation (unreviewed entries).

Sub-pathway: L-homoserine from L-aspartate
Step 1 of 3: aspartate kinase (EC 2.7.2.4). Genes: HOV93_08540 (A0A7V8V2E1)
  L-aspartate + ATP = 4-phospho-L-aspartate + ADP [RHEA:23776]
Step 2 of 3: aspartate-semialdehyde dehydrogenase (EC 1.2.1.11). Genes: asd2 (HOV93_30380, A0A7V9A7X8)
  L-aspartate 4-semialdehyde + phosphate + NADP(+) = 4-phospho-L-aspartate + NADPH + H(+) [RHEA:24284]
Step 3 of 3: homoserine dehydrogenase (EC 1.1.1.3). Genes: hom (HOV93_08520, A0A7V8V2I8)
  L-homoserine + NADP(+) = L-aspartate 4-semialdehyde + NADPH + H(+) [RHEA:15761]

Sub-pathway: L-methionine from L-homocysteine (MetE route)
Step 1 of 1: 5-methyltetrahydropteroyltriglutamate--homocysteine S-methyltransferase (EC 2.1.1.14). Genes: metE (HOV93_49090, A0A7V9A9Q0)
  5-methyltetrahydropteroyltri-L-glutamate + L-homocysteine = tetrahydropteroyltri-L-glutamate + L-methionine [RHEA:21196]

Sub-pathway: L-methionine from L-homocysteine (MetH route)
Step 1 of 1: methionine synthase (EC 2.1.1.13). Genes: metH (HOV93_36000, A0A7V8V845)
  (6S)-5-methyl-5,6,7,8-tetrahydrofolate + L-homocysteine = (6S)-5,6,7,8-tetrahydrofolate + L-methionine [RHEA:11172]

Pathway: L-methionine biosynthesis via de novo pathway (amino-acid biosynthesis) in Bremerella alba.
